Organism: Hoylesella timonensis CRIS 5C-B1. Proteins placed by automatic annotation (unreviewed entries).

Sub-pathway: agmatine from L-arginine
Step 1 of 1: arginine decarboxylase (EC 4.1.1.19). Genes: speA (HMPREF9019_1275, D1W0Y8)
  L-arginine + H(+) = agmatine + CO2 [RHEA:17641]

Pathway: agmatine biosynthesis (amine and polyamine biosynthesis) in Hoylesella timonensis CRIS 5C-B1.
